Pathway: Biosynthesis of various plant secondary metabolites - Fulvivirga ligni
KEGG pathway flw00999
Organism: Fulvivirga ligni (Prokaryotes > Bacteria > Bacteroidota > Fulvivirga)
Projected from a reference pathway through KEGG orthologs, so not all of it need apply to this organism.
Class: Metabolism > Biosynthesis of other secondary metabolites

## Reactions
  L-Methionine => S-Adenosyl-L-methionine. Orthophosphate + Diphosphate + S-Adenosyl-L-methionine <=> ATP + L-Methionine + H2O (R00177, EC 2.5.1.6). Catalysed by S-adenosylmethionine synthetase: metK (LVD16_04920).
  cis-beta-D-Glucosyl-2-hydroxycinnamate => cis-2-Hydroxycinnamate. cis-beta-D-Glucosyl-2-hydroxycinnamate + H2O <=> cis-2-Hydroxycinnamate + D-Glucose (R04998, EC 3.2.1.21). Catalysed by beta-glucosidase: bglX (LVD16_01915), LVD16_04265, LVD16_08825, LVD16_10850, LVD16_17800, LVD16_22665, bglX (LVD16_22895), LVD16_23845.
